Organism: Mesoplasma tabanidae. Proteins placed by automatic annotation (unreviewed entries).

Sub-pathway: D-glyceraldehyde 3-phosphate and acetaldehyde from 2-deoxy-alpha-D-ribose 1-phosphate
Step 2 of 2: deoxyribose-phosphate aldolase (EC 4.1.2.4). Genes: deoC (MTABA_v1c01280, A0A2K8P3K1)
  2-deoxy-D-ribose 5-phosphate = D-glyceraldehyde 3-phosphate + acetaldehyde [RHEA:12821]

Pathway: 2-deoxy-D-ribose 1-phosphate degradation (carbohydrate degradation) in Mesoplasma tabanidae.
